Transport, Outer Membrane Porin in Bartonella tribocorum CIP 105476
Subsystem of EMBL GEMs Bartonella tribocorum CIP 105476, a genome-scale metabolic model of Bartonella tribocorum CIP 105476. It holds 57 reactions and 1 gene.
The model file names no subsystems; reactions are grouped by the subsystem or pathway that their identifiers have in BiGG, VMH, KEGG or MetaCyc, so a group may be only a fragment of its pathway.

reaction | equation | compartment | EC | gene rule | PMID
3PEPTtex: LalaDgluMdap (tripeptide) transport via diffusion (extracellular to periplasm) | L-alanine-D-glutamate-meso-2,6-diaminoheptanedioate [extracellular space] ⇌ L-alanine-D-glutamate-meso-2,6-diaminoheptanedioate [periplasm] | several | - | - | -
4PEPTtex: LalaDgluMdapDala (pentapeptide) transport via diffusion (extracellular to periplasm) | L-alanine-D-glutamate-meso-2,6-diaminoheptanedioate-D-alanine [extracellular space] ⇌ L-alanine-D-glutamate-meso-2,6-diaminoheptanedioate-D-alanine [periplasm] | several | - | - | -
ACtex: Acetate transport via diffusion (extracellular to periplasm) | Acetate [extracellular space] ⇌ Acetate [periplasm] | several | - | WP_012232427.1 | -
AKGtex: Alpha-ketoglutarate transport via diffusion (extracellular to periplasm) | 2-Oxoglutarate [extracellular space] ⇌ 2-Oxoglutarate [periplasm] | several | - | - | -
ALAtex: L-alanine transport via diffusion (extracellular to periplasm) | L-Alanine [extracellular space] ⇌ L-Alanine [periplasm] | several | - | - | -
ANHGMtex: GlcNAc-anhMurNAc transport via diffusion (extracellular to periplasm) | N-Acetyl-D-glucosamine(anhydrous)N-Acetylmuramic acid [extracellular space] ⇌ N-Acetyl-D-glucosamine(anhydrous)N-Acetylmuramic acid [periplasm] | several | - | - | -
ASNtex: L-asparagine transport via diffusion (extracellular to periplasm) | L-Asparagine [extracellular space] ⇌ L-Asparagine [periplasm] | several | - | - | -
BALAtex: Beta-alanine transport via diffusion (extracellular to periplasm) | Beta-Alanine [extracellular space] ⇌ Beta-Alanine [periplasm] | several | - | - | -
BUTtex: Butyrate transport via diffusion (extracellular to periplasm) | Butyrate (n-C4:0) [extracellular space] ⇌ Butyrate (n-C4:0) [periplasm] | several | - | WP_012232427.1 | -
CA2tex: Calcium (Ca+2) transport via diffusion (extracellular to periplasm) | Calcium [extracellular space] ⇌ Calcium [periplasm] | several | 3.6.3.8 | WP_012232427.1 | -
CLtex: Chloride (Cl-1) transport via diffusion (extracellular to periplasm) | Chloride [extracellular space] ⇌ Chloride [periplasm] | several | - | WP_012232427.1 | -
CO2tex: CO2 transport via diffusion (extracellular to periplasm) | CO2 [extracellular space] ⇌ CO2 [periplasm] | several | - | WP_012232427.1 | -
COBALT2tex: Cobalt (Co+2) transport via diffusion (extracellular to periplasm) | Co2+ [extracellular space] ⇌ Co2+ [periplasm] | several | - | WP_012232427.1 | -
CU2tex: Copper (Cu+2) transport via diffusion (extracellular to periplasm) | Cu2+ [extracellular space] ⇌ Cu2+ [periplasm] | several | - | WP_012232427.1 | -
DSERtex: D-serine transport via diffusion (extracellular to periplasm) | D-Serine [extracellular space] ⇌ D-Serine [periplasm] | several | - | - | -
ETOHtex: Ethanol transport via diffusion (extracellular to periplasm) | Ethanol [extracellular space] ⇌ Ethanol [periplasm] | several | - | WP_012232427.1 | -
FE2tex: Iron (II) transport via diffusion (extracellular to periplasm) | Fe2+ [extracellular space] ⇌ Fe2+ [periplasm] | several | - | WP_012232427.1 | -
FE3tex: Iron (III) transport via diffusion (extracellular to periplasm) | Fe3+ [extracellular space] ⇌ Fe3+ [periplasm] | several | - | WP_012232427.1 | -
FORtex: Formate transport via diffusion (extracellular to periplasm) | Formate [extracellular space] ⇌ Formate [periplasm] | several | - | WP_012232427.1 | -
G3PCtex: Glycero-3-phosphocholine transport via diffusion (extracellular to periplasm) | Sn-Glycero-3-phosphocholine [extracellular space] ⇌ Sn-Glycero-3-phosphocholine [periplasm] | several | - | - | -
G3PGtex: Glycerophoglycerol transport via diffusion (extracellular to periplasm) | Glycerophosphoglycerol [extracellular space] ⇌ Glycerophosphoglycerol [periplasm] | several | - | - | -
G3PItex: Glycero-3-phospho-1-inositol transport via diffusion (extracellular to periplasm) | Sn-Glycero-3-phospho-1-inositol [extracellular space] ⇌ Sn-Glycero-3-phospho-1-inositol [periplasm] | several | - | - | -
G3PStex: Glycerophosphserine transport via diffusion (extracellular to periplasm) | Glycerophosphoserine [extracellular space] ⇌ Glycerophosphoserine [periplasm] | several | - | - | -
GLCUR1Ptex: D-glucuronate 1-phosphate transport via diffusion (extracellular to periplasm) | D-Glucuronate 1-phosphate [extracellular space] ⇌ D-Glucuronate 1-phosphate [periplasm] | several | - | - | -
GLCURtex: D-glucuronat transport via diffusion (extracellular to periplasm) | D-Glucuronate [extracellular space] ⇌ D-Glucuronate [periplasm] | several | - | WP_012232427.1 | -
GLNtex: L-glutamine transport via diffusion (extracellular to periplasm) | L-Glutamine [extracellular space] ⇌ L-Glutamine [periplasm] | several | - | - | -
GLYC2Ptex: Glycerol-2-phosphate transport via diffusion (extracellular to periplasm) | Glycerol 2-phosphate [extracellular space] ⇌ Glycerol 2-phosphate [periplasm] | several | - | - | -
GLYC3Ptex: Glycerol-3-phosphate transport via diffusion (extracellular to periplasm) | Glycerol 3-phosphate [extracellular space] ⇌ Glycerol 3-phosphate [periplasm] | several | - | - | -
GLYCtex: Glycerol transport via diffusion (extracellular to periplasm) | Glycerol [extracellular space] ⇌ Glycerol [periplasm] | several | - | WP_012232427.1 | -
GLYtex: Glycine transport via diffusion (extracellular to periplasm) | Glycine [extracellular space] ⇌ Glycine [periplasm] | several | - | - | -
H2Otex: H2O transport via diffusion (extracellular to periplasm) | H2O [extracellular space] ⇌ H2O [periplasm] | several | - | WP_012232427.1 (can also be spontaneous) | -
H2Stex: H2s transport via diffusion (extracellular to periplasm) | Hydrogen sulfide [extracellular space] ⇌ Hydrogen sulfide [periplasm] | several | - | - | -
H2tex: Hydrogen transport via diffusion (extracellular to periplasm) | H2 [extracellular space] ⇌ H2 [periplasm] | several | - | WP_012232427.1 | -
HIStex: L-histidine transport via diffusion (extracellular to periplasm) | L-Histidine [extracellular space] ⇌ L-Histidine [periplasm] | several | - | - | -
Htex: Proton transport via diffusion (extracellular to periplasm) | H+ [extracellular space] ⇌ H+ [periplasm] | several | - | WP_012232427.1 | -
ILEtex: L-isoleucine transport via diffusion (extracellular to periplasm) | L-Isoleucine [extracellular space] ⇌ L-Isoleucine [periplasm] | several | - | WP_012232427.1 | -
Ktex: Potassium transport via diffusion (extracellular to periplasm) | Potassium [extracellular space] ⇌ Potassium [periplasm] | several | - | WP_012232427.1 | -
LEUtex: L-leucine transport via diffusion (extracellular to periplasm) | L-Leucine [extracellular space] ⇌ L-Leucine [periplasm] | several | - | WP_012232427.1 | -
MEOHtex: Methanol transport via diffusion (extracellular to periplasm) | Methanol [extracellular space] ⇌ Methanol [periplasm] | several | - | WP_012232427.1 | -
MG2tex: Magnesium (Mg+2) transport via diffusion (extracellular to periplasm) | Magnesium [extracellular space] ⇌ Magnesium [periplasm] | several | - | WP_012232427.1 | -
MNtex: Manganese (Mn+2) transport via diffusion (extracellular to periplasm) | Mn2+ [extracellular space] ⇌ Mn2+ [periplasm] | several | - | WP_012232427.1 | -
MSO3tex: Methanesulfonate transport via diffusion (extracellular to periplasm) | Methanesulfonate [extracellular space] ⇌ Methanesulfonate [periplasm] | several | - | WP_012232427.1 | -
NAtex: Sodium transport via diffusion (extracellular to periplasm) | Sodium [extracellular space] ⇌ Sodium [periplasm] | several | - | WP_012232427.1 | -
NH4tex: Ammonia transport via diffusion (extracellular to periplasm) | Ammonium [extracellular space] ⇌ Ammonium [periplasm] | several | - | WP_012232427.1 (can also be spontaneous) | -
NI2tex: Nickel transport via diffusion (extracellular to periplasm) | Nickel [extracellular space] ⇌ Nickel [periplasm] | several | - | WP_012232427.1 | -
NO2tex: Nitrite transport via diffusion (extracellular to periplasm) | Nitrite [extracellular space] ⇌ Nitrite [periplasm] | several | - | WP_012232427.1 | -
NO3tex: Nitrate transport via diffusion (extracellular to periplasm) | Nitrate [extracellular space] ⇌ Nitrate [periplasm] | several | - | WP_012232427.1 | -
PHEtex: L-phenylalanine transport via diffusion (extracellular to periplasm) | L-Phenylalanine [extracellular space] ⇌ L-Phenylalanine [periplasm] | several | - | - | -
PItex: Phosphate transport via diffusion (extracellular to periplasm) | Phosphate [extracellular space] ⇌ Phosphate [periplasm] | several | - | WP_012232427.1 | -
PPAtex: Propionate transport via diffusion | Propionate (n-C3:0) [extracellular space] ⇌ Propionate (n-C3:0) [periplasm] | several | - | WP_012232427.1 | -
PROGLYtex: L-Prolinylglycine transport via diffusion (extracellular to periplasm) | L-Prolinylglycine [extracellular space] ⇌ L-Prolinylglycine [periplasm] | several | - | - | -
PROtex: L-proline transport via diffusion (extracellular to periplasm) | L-Proline [extracellular space] ⇌ L-Proline [periplasm] | several | - | - | -
PYRtex: Pyruvate transport via diffusion (extracellular to periplasm) | Pyruvate [extracellular space] ⇌ Pyruvate [periplasm] | several | - | WP_012232427.1 | -
SO4tex: Sulfate transport via diffusion (extracellular to periplasm) | Sulfate [extracellular space] ⇌ Sulfate [periplasm] | several | - | WP_012232427.1 | -
TRPtex: L-tryptophan transport via diffusion (extracellular to periplasm) | L-Tryptophan [extracellular space] ⇌ L-Tryptophan [periplasm] | several | - | - | -
TYRtex: L-tyrosine transport via diffusion (extracellular to periplasm) | L-Tyrosine [extracellular space] ⇌ L-Tyrosine [periplasm] | several | - | - | -
Zn2tex: Zinc (Zn+2) transport via diffusion (extracellular to periplasm) | Zinc [extracellular space] ⇌ Zinc [periplasm] | several | - | WP_012232427.1 | -